A KEGG organism pathway
Organism: Antiquaquibacter oligotrophicus (Prokaryotes > Bacteria > Actinomycetota > Antiquaquibacter)
Genes are placed on KEGG's reference pathway by orthology. The organism may not use every step.

Reaction sequence 1 (genes listed for only part of it)
1) Phosphoenolpyruvate + D-Erythrose 4-phosphate => 2-Dehydro-3-deoxy-D-arabino-heptonate 7-phosphate. Phosphoenolpyruvate + D-Erythrose 4-phosphate + H2O <=> 2-Dehydro-3-deoxy-D-arabino-heptonate 7-phosphate + Orthophosphate (R01826, EC 2.5.1.54). Catalysed by 3-deoxy-7-phosphoheptulonate synthase: LH407_01050.
2) 2-Dehydro-3-deoxy-D-arabino-heptonate 7-phosphate => 3-Dehydroquinate. 2-Dehydro-3-deoxy-D-arabino-heptonate 7-phosphate <=> 3-Dehydroquinate + Orthophosphate (R03083, EC 4.2.3.4). Catalysed by 3-dehydroquinate synthase: aroB (LH407_00135).
3) 3-Dehydroquinate <=> 3-Dehydroshikimate. 3-Dehydroquinate <=> 3-Dehydroshikimate + H2O (R03084, EC 4.2.1.10). Catalysed by 3-dehydroquinate dehydratase II: LH407_00140.
4) 3-Dehydroshikimate <=> Shikimate. Reaction R02413. No gene is listed for this step.
5) Shikimate => Shikimate 3-phosphate. ATP + Shikimate <=> ADP + Shikimate 3-phosphate (R02412, EC 2.7.1.71). Catalysed by shikimate kinase: LH407_00130.
6) Shikimate 3-phosphate <=> 5-O-(1-Carboxyvinyl)-3-phosphoshikimate. Phosphoenolpyruvate + Shikimate 3-phosphate <=> Orthophosphate + 5-O-(1-Carboxyvinyl)-3-phosphoshikimate (R03460, EC 2.5.1.19). Catalysed by 3-phosphoshikimate 1-carboxyvinyltransferase: aroA (LH407_02645).
7) 5-O-(1-Carboxyvinyl)-3-phosphoshikimate => Chorismate. 5-O-(1-Carboxyvinyl)-3-phosphoshikimate <=> Chorismate + Orthophosphate (R01714, EC 4.2.3.5). Catalysed by chorismate synthase: aroC (LH407_00125).

Reaction sequence 2
1) Chorismate => Anthranilate. Chorismate + Ammonia <=> Anthranilate + Pyruvate + H2O (R00985, EC 4.1.3.27). Catalysed by anthranilate synthase component I: LH407_00275. Alternatively: Chorismate + L-Glutamine <=> Anthranilate + Pyruvate + L-Glutamate (R00986, EC 4.1.3.27). Catalysed by anthranilate synthase component I: LH407_00275.
2) Anthranilate <=> N-(5-Phospho-D-ribosyl)anthranilate. N-(5-Phospho-D-ribosyl)anthranilate + Diphosphate <=> Anthranilate + 5-Phospho-alpha-D-ribose 1-diphosphate (R01073, EC 2.4.2.18). Catalysed by anthranilate phosphoribosyltransferase: trpD (LH407_00860).
3) N-(5-Phospho-D-ribosyl)anthranilate <=> 1-(2-Carboxyphenylamino)-1-deoxy-D-ribulose 5-phosphate (R03509, EC 5.3.1.24). Catalysed by phosphoribosyl isomerase A: priA (LH407_01590).
4) 1-(2-Carboxyphenylamino)-1-deoxy-D-ribulose 5-phosphate <=> Indoleglycerol phosphate. 1-(2-Carboxyphenylamino)-1-deoxy-D-ribulose 5-phosphate <=> Indoleglycerol phosphate + CO2 + H2O (R03508, EC 4.1.1.48). Catalysed by indole-3-glycerol phosphate synthase: trpC (LH407_00290).
5) Indoleglycerol phosphate <=> L-Tryptophan. L-Serine + Indoleglycerol phosphate <=> L-Tryptophan + D-Glyceraldehyde 3-phosphate + H2O (R02722, EC 4.2.1.20). Catalysed by tryptophan synthase alpha chain: trpA (LH407_00300); tryptophan synthase beta chain: trpB (LH407_00295).

Reaction sequence 3
1) Chorismate <=> Prephenate (R01715, EC 5.4.99.5). Catalysed by chorismate mutase: LH407_06630.
2) Prephenate => Phenylpyruvate. Prephenate <=> Phenylpyruvate + H2O + CO2 (R01373, EC 4.2.1.51). Catalysed by prephenate dehydratase: pheA (LH407_08230).
3) Phenylpyruvate <=> L-Phenylalanine. L-Phenylalanine + 2-Oxoglutarate <=> Phenylpyruvate + L-Glutamate (R00694, EC 2.6.1.1, 2.6.1.9). Catalysed by aspartate aminotransferase: LH407_09340, LH407_13435; histidinol-phosphate aminotransferase: LH407_01605, LH407_07150.

Reaction sequence 4
1) Chorismate <=> Prephenate. Reaction R01715 (LH407_06630), as in step 1 of reaction sequence 3.
2) Prephenate <=> 3-(4-Hydroxyphenyl)pyruvate. Prephenate + NAD+ <=> 3-(4-Hydroxyphenyl)pyruvate + CO2 + NADH + H+ (R01728, EC 1.3.1.12). Catalysed by prephenate dehydrogenase: LH407_01385.
3) 3-(4-Hydroxyphenyl)pyruvate <=> L-Tyrosine. L-Tyrosine + 2-Oxoglutarate <=> 3-(4-Hydroxyphenyl)pyruvate + L-Glutamate (R00734, EC 2.6.1.1, 2.6.1.9). Catalysed by aspartate aminotransferase: LH407_09340, LH407_13435; histidinol-phosphate aminotransferase: LH407_01605, LH407_07150.

Further reactions
  L-Arogenate => L-Phenylalanine. L-Arogenate <=> L-Phenylalanine + H2O + CO2 (R00691, EC 4.2.1.51). Catalysed by prephenate dehydratase: pheA.
  Indoleglycerol phosphate <=> Indole. Indoleglycerol phosphate <=> Indole + D-Glyceraldehyde 3-phosphate (R02340, EC 4.2.1.20). Catalysed by tryptophan synthase alpha chain: trpA; tryptophan synthase beta chain: trpB.
  Indole => L-Tryptophan. L-Serine + Indole <=> L-Tryptophan + H2O (R00674, EC 4.2.1.20). Catalysed by tryptophan synthase alpha chain: trpA; tryptophan synthase beta chain: trpB.

The pathway described above: Phenylalanine, tyrosine and tryptophan biosynthesis - Antiquaquibacter oligotrophicus
KEGG pathway aog00400
Class: Metabolism > Amino acid metabolism
